Organism: Oleiagrimonas soli. Proteins placed by automatic annotation (unreviewed entries).

Sub-pathway: L-seryl-tRNA(Sec) from L-serine and tRNA(Sec)
Step 1 of 1: serine--tRNA ligase (EC 6.1.1.11). Genes: serS (LF63_0108695, A0A099CUH0)
  tRNA(Ser) + L-serine + ATP = L-seryl-tRNA(Ser) + AMP + diphosphate + H(+) [RHEA:12292]
  tRNA(Sec) + L-serine + ATP = L-seryl-tRNA(Sec) + AMP + diphosphate + H(+) [RHEA:42580]

Pathway: selenocysteinyl-tRNA(Sec) biosynthesis (aminoacyl-trna biosynthesis) in Oleiagrimonas soli.
